A KEGG organism pathway
Organism: Neorhizobium sp. SOG26 (Prokaryotes > Bacteria > Alphaproteobacteria > Neorhizobium)
Genes are placed on KEGG's reference pathway by orthology. The organism may not use every step.

## Reactions
* Anthranilate => Anthraniloyl-CoA. ATP + Anthranilate + CoA <=> AMP + Diphosphate + Anthraniloyl-CoA (R00982, EC 6.2.1.32). Catalysed by 2-aminobenzoate-CoA ligase: CYG48_15555.
* Anthraniloyl-CoA => 2-Amino-5-oxocyclohex-1-enecarbonyl-CoA. Anthraniloyl-CoA + Oxygen + 2 NADH + 2 H+ <=> 2-Amino-5-oxocyclohex-1-enecarbonyl-CoA + H2O + 2 NAD+ (R03998, EC 1.14.13.40). Catalysed by anthraniloyl-CoA monooxygenase: CYG48_14425.
* Anthraniloyl-CoA => 2-Amino-5-oxocyclohex-1-enecarbonyl-CoA. Anthraniloyl-CoA + Oxygen + 2 NADPH + 2 H+ <=> 2-Amino-5-oxocyclohex-1-enecarbonyl-CoA + H2O + 2 NADP+ (R03999, EC 1.14.13.40). Catalysed by anthraniloyl-CoA monooxygenase: CYG48_14425.
* 4-Hydroxy-3-methoxy-benzaldehyde => Vanillate. 4-Hydroxy-3-methoxy-benzaldehyde + NAD+ + H2O <=> Vanillate + NADH + H+ (R05699, EC 1.2.1.67). Catalysed by vanillin dehydrogenase: CYG48_17655, CYG48_17685.
* Vanillate => 3,4-Dihydroxybenzoate. Vanillate + Tetrahydrofolate <=> 3,4-Dihydroxybenzoate + 5-Methyltetrahydrofolate (R10136, EC 2.1.1.341). Catalysed by vanillate/3-O-methylgallate O-demethylase: CYG48_08640, CYG48_14345.
* Phenol => Catechol. Phenol + Oxygen + NADPH + H+ <=> Catechol + NADP+ + H2O (R00815, EC 1.14.13.7). Catalysed by phenol 2-monooxygenase (NADPH): CYG48_19515.
* Crotonoyl-CoA => (S)-3-Hydroxybutanoyl-CoA. (S)-3-Hydroxybutanoyl-CoA <=> Crotonoyl-CoA + H2O (R03026, EC 4.2.1.17). Catalysed by enoyl-CoA hydratase: CYG48_16570.
* Benzonitrile => Benzamide. Benzonitrile + H2O <=> Benzamide (R05596, EC 4.2.1.84). Catalysed by nitrile hydratase subunit alpha: nthA (CYG48_07420); nitrile hydratase subunit beta: nthB (CYG48_07415).
* Benzamide => Benzoate. Benzamide + H2O <=> Benzoate + Ammonia (R05590, EC 3.5.1.4). Catalysed by amidase: CYG48_11720.
* 2-Pyrone-4,6-dicarboxylate => (1E)-4-Oxobut-1-ene-1,2,4-tricarboxylate. 2-Pyrone-4,6-dicarboxylate + H2O <=> (1E)-4-Oxobut-1-ene-1,2,4-tricarboxylate (R04277, EC 3.1.1.57). Catalysed by 2-pyrone-4,6-dicarboxylate lactonase: CYG48_21440.
* 3-O-Methylgallate => Gallate. 3-O-Methylgallate + Tetrahydrofolate <=> Gallate + 5-Methyltetrahydrofolate (R09271, EC 2.1.1.341). Catalysed by vanillate/3-O-methylgallate O-demethylase: CYG48_08640, CYG48_14345.
* 2-Hydroxy-2-hydropyrone-4,6-dicarboxylate + NAD+ <=> 2-Pyrone-4,6-dicarboxylate + NADH + H+ (R04278, EC 1.1.1.312). Catalysed by 2-hydroxy-4-carboxymuconate semialdehyde hemiacetal dehydrogenase: CYG48_12400.
* 2-Hydroxy-2-hydropyrone-4,6-dicarboxylate + NADP+ <=> 2-Pyrone-4,6-dicarboxylate + NADPH + H+ (R04279, EC 1.1.1.312). Catalysed by 2-hydroxy-4-carboxymuconate semialdehyde hemiacetal dehydrogenase: CYG48_12400.

## Other genes on the map
* CYG48_19615: salicylaldehyde dehydrogenase

The pathway described above: Aminobenzoate degradation - Neorhizobium sp. SOG26
KEGG pathway neo00627
Class: Metabolism > Xenobiotics biodegradation and metabolism
